Erythritol degradation in Ehrlichia muris AS145

Class: Carbohydrate metabolism. Proteins placed by automatic annotation (unreviewed entries).

Member: L-erythrulose-1-phosphate isomerase (EC 5.3.1.33). Genes: tpiA (EMUR_02135, V9R5Z1)
  L-erythrulose 1-phosphate = D-erythrulose 4-phosphate [RHEA:49588]
